Organism: Lotus japonicus
Source: MapMan bin assignment (PLAZA 5.0)

Genes assigned to this bin (3):
- Lj3g0001622
- Lj1g0015797
- Lj4g0010429

MapMan bin: Cytoskeleton organisation > microfilament network > actin polymerisation > SCAR/WAVE ARP2/3-activating complex > component SCAR
Identifier: 20.2.2.2.4
Parent bin: Cytoskeleton organisation > microfilament network > actin polymerisation > SCAR/WAVE ARP2/3-activating complex
